Coenzyme metabolism > molybdenum cofactor biosynthesis > precursor Z biosynthesis
Helianthus annuus, MapMan bin assignment (PLAZA 5.0)

Identifier: 7.1.1
Parent bin: Coenzyme metabolism > molybdenum cofactor biosynthesis
Child terms with annotated genes: Coenzyme metabolism > molybdenum cofactor biosynthesis > precursor Z biosynthesis > cyclic pyranopterin monophosphate synthase (CNX2) (1); Coenzyme metabolism > molybdenum cofactor biosynthesis > precursor Z biosynthesis > accessory protein (CNX3) (1)

Coenzyme metabolism > molybdenum cofactor biosynthesis > precursor Z biosynthesis > cyclic pyranopterin monophosphate synthase (CNX2) (1):
HanXRQChr16g0520351

Coenzyme metabolism > molybdenum cofactor biosynthesis > precursor Z biosynthesis > accessory protein (CNX3) (1):
HanXRQChr06g0170731
